Glycine, serine, alanine, and threonine metabolism in Burkholderia cepacia LO6
Subsystem of AGORA2 Burkholderia cepacia LO6, a genome-scale metabolic model of Burkholderia cepacia LO6, version 2.01. It holds 27 reactions and 33 genes.

reaction | equation | compartment | EC | gene rule | PMID
aspartate kinase, irreversible | L-aspartate + ATP → 4-Phospho-L-aspartate + ADP | cytosol | - | Burkholderia_cepacia_LO6__.RAST.CDS.2334 | -
aspartate-semialdehyde dehydrogenase | L-Aspartate 4-semialdehyde + Nicotinamide adenine dinucleotide phosphate + hydrogenphosphate ⇌ 4-Phospho-L-aspartate + proton + Nicotinamide adenine dinucleotide phosphate - reduced | cytosol | 1.2.1.11 | Burkholderia_cepacia_LO6__.RAST.CDS.5136 | -
Choline sulfate sulfohydrolase | Choline sulfate + Water → Choline + proton + sulfate | cytosol | 3.1.6.6 | Burkholderia_cepacia_LO6__.RAST.CDS.6311 | -
choline dehydrogenase | Choline + Nicotinamide adenine dinucleotide → betaine aldehyde + proton + Nicotinamide adenine dinucleotide - reduced | cytosol | 1.1.1.-, 1.1.1.1 | Burkholderia_cepacia_LO6__.RAST.CDS.6338 | -
betaine-aldehyde dehydrogenase | betaine aldehyde + Water + Nicotinamide adenine dinucleotide → glycine betaine + 2 proton + Nicotinamide adenine dinucleotide - reduced | cytosol | 1.2.1.8 | Burkholderia_cepacia_LO6__.RAST.CDS.6337 | -
betaine-aldehyde dehydrogenase | betaine aldehyde + Water + Nicotinamide adenine dinucleotide phosphate → glycine betaine + 2 proton + Nicotinamide adenine dinucleotide phosphate - reduced | cytosol | 1.2.1.8 | Burkholderia_cepacia_LO6__.RAST.CDS.6337 | -
pro-D[c]:oxygen oxidoreductase (deaminating) | O2 + D-proline → 1-pyrroline-2-carboxylate + Hydrogen peroxide + proton | cytosol | 1.4.3.3 | Burkholderia_cepacia_LO6__.RAST.CDS.5446 | -
homoserine dehydrogenase (NADH) | L-homoserine + Nicotinamide adenine dinucleotide ⇌ L-Aspartate 4-semialdehyde + proton + Nicotinamide adenine dinucleotide - reduced | cytosol | 1.1.1.3 | Burkholderia_cepacia_LO6__.RAST.CDS.2592 | -
homoserine dehydrogenase (NADPH) | L-homoserine + Nicotinamide adenine dinucleotide phosphate ⇌ L-Aspartate 4-semialdehyde + proton + Nicotinamide adenine dinucleotide phosphate - reduced | cytosol | 1.1.1.3 | Burkholderia_cepacia_LO6__.RAST.CDS.2592 | -
homoserine kinase | ATP + L-homoserine → ADP + proton + O-phosphonato-L-homoserine(2-) | cytosol | 2.7.1.39 | Burkholderia_cepacia_LO6__.RAST.CDS.5042 | -
Threonine Synthase | Water + O-phosphonato-L-homoserine(2-) → hydrogenphosphate + L-threonine | cytosol | 4.2.3.1 | Burkholderia_cepacia_LO6__.RAST.CDS.2593 | -
Threonine Aldolase | L-threonine ⇌ Acetaldehyde + Glycine | cytosol | 4.1.2.5 | Burkholderia_cepacia_LO6__.RAST.CDS.4404 | -
glycine-cleavage complex | Glycine + proton + Lipoylprotein → S-Aminomethyldihydrolipoylprotein + Carbon dioxide | cytosol | 1.4.4.2 | Burkholderia_cepacia_LO6__.RAST.CDS.956 | -
glycine cleavage complex | S-Aminomethyldihydrolipoylprotein + 5,6,7,8-Tetrahydrofolate → Dihydrolipolprotein + 5,10-Methylenetetrahydrofolate + Ammonium | cytosol | 2.1.2.10 | Burkholderia_cepacia_LO6__.RAST.CDS.954 and Burkholderia_cepacia_LO6__.RAST.CDS.955 | -
glycine-cleavage complex | Dihydrolipolprotein + Nicotinamide adenine dinucleotide → proton + Lipoylprotein + Nicotinamide adenine dinucleotide - reduced | cytosol | 1.8.1.4 | (Burkholderia_cepacia_LO6__.RAST.CDS.955 and Burkholderia_cepacia_LO6__.RAST.CDS.956) or unknown genes and Burkholderia_cepacia_LO6__.RAST.CDS.955) | -
Glycine Hydroxymethyltransferase, Reversible | L-serine + 5,6,7,8-Tetrahydrofolate ⇌ Glycine + Water + 5,10-Methylenetetrahydrofolate | cytosol | 2.1.2.1 | Burkholderia_cepacia_LO6__.RAST.CDS.6324 or Burkholderia_cepacia_LO6__.RAST.CDS.3787 | -
glycine C-acetyltransferase | Acetyl-CoA + Glycine ⇌ L-2-amino-3-oxobutanoic acid + Coenzyme A | cytosol | 2.3.1.29 | Burkholderia_cepacia_LO6__.RAST.CDS.4584 | -
L-threonine dehydrogenase | Nicotinamide adenine dinucleotide + L-threonine → L-2-amino-3-oxobutanoic acid + proton + Nicotinamide adenine dinucleotide - reduced | cytosol | 1.1.1.103 | Burkholderia_cepacia_LO6__.RAST.CDS.4585 | -
L-Threonine Deaminase | L-threonine → 2-Oxobutanoate + Ammonium | cytosol | 4.3.1.19 | (Burkholderia_cepacia_LO6__.RAST.CDS.2490 or Burkholderia_cepacia_LO6__.RAST.CDS.43) or Burkholderia_cepacia_LO6__.RAST.CDS.1608 | -
2-Oxobutanoate Dehydrogenase, Cytosolic | 2-Oxobutanoate + Coenzyme A + Nicotinamide adenine dinucleotide → Carbon dioxide + Nicotinamide adenine dinucleotide - reduced + Propanoyl-CoA | cytosol | - | - | -
3-Phospho-D-glycerateNAD+ 2-oxidoreductase | 3-Phospho-D-glycerate + Nicotinamide adenine dinucleotide ⇌ 3-phosphonatooxypyruvate(3-) + proton + Nicotinamide adenine dinucleotide - reduced | cytosol | 1.1.1.95 | Burkholderia_cepacia_LO6__.RAST.CDS.1153 or Burkholderia_cepacia_LO6__.RAST.CDS.1380 or Burkholderia_cepacia_LO6__.RAST.CDS.509 or Burkholderia_cepacia_LO6__.RAST.CDS.6361 | -
Phosphoserine Transaminase | 3-phosphonatooxypyruvate(3-) + L-glutamate → 2-Oxoglutarate + O-Phospho-L-serine | cytosol | 2.6.1.52 | Burkholderia_cepacia_LO6__.RAST.CDS.3533 | -
Phosphoserine Phosphatase (L-Serine) | Water + O-Phospho-L-serine → hydrogenphosphate + L-serine | cytosol | 3.1.3.3 | Burkholderia_cepacia_LO6__.RAST.CDS.2670 or Burkholderia_cepacia_LO6__.RAST.CDS.3809 or Burkholderia_cepacia_LO6__.RAST.CDS.3956 or Burkholderia_cepacia_LO6__.RAST.CDS.2222 | -
serine-pyruvate aminotransferase | Pyruvate + L-serine ⇌ L-alanine + 3-hydroxypyruvate | cytosol | 2.6.1.51 | Burkholderia_cepacia_LO6__.RAST.CDS.3760 and unknown gene | -
glycerate dehydrogenase | proton + 3-hydroxypyruvate + Nicotinamide adenine dinucleotide - reduced ⇌ D-glycerate + Nicotinamide adenine dinucleotide | cytosol | 1.1.1.29 | Burkholderia_cepacia_LO6__.RAST.CDS.3469 | -
Glycerate dehydrogenase (NADP) | proton + 3-hydroxypyruvate + Nicotinamide adenine dinucleotide phosphate - reduced ⇌ D-glycerate + Nicotinamide adenine dinucleotide phosphate | cytosol | 1.1.1.79, 1.1.1.81 | Burkholderia_cepacia_LO6__.RAST.CDS.3469 | -
sarcosine oxidase | Water + O2 + Sarcosine → formaldehyde + Glycine + Hydrogen peroxide | cytosol | 1.5.3.1 | Burkholderia_cepacia_LO6__.RAST.CDS.6371 and Burkholderia_cepacia_LO6__.RAST.CDS.6369 | -